# Protein biosynthesis > ribosome biogenesis > large ribosomal subunit (LSU) > LSU proteome > component RPL21

Organism: Carpinus fangiana
Source: MapMan bin assignment (PLAZA 5.0)

Genes assigned to this bin (3):
- Cfa008676
- Cfa008678
- Cfa024277

Identifier: 17.1.2.1.21
Parent bin: Protein biosynthesis > ribosome biogenesis > large ribosomal subunit (LSU) > LSU proteome
